# Biosynthesis of siderophore group nonribosomal peptides - Bacillus altitudinis
KEGG pathway balt01053
Organism: Bacillus altitudinis (Prokaryotes > Bacteria > Bacilli > Bacillus)
Genes are placed on KEGG's reference pathway by orthology. The organism may not use every step.
Class: Metabolism > Metabolism of terpenoids and polyketides

## Reactions
* Chorismate <=> Isochorismate (R01717, EC 5.4.4.2). Catalysed by isochorismate synthase: dhbC (CFN77_19535); menaquinone-specific isochorismate synthase: CFN77_14605.
* Isochorismate => (2S,3S)-2,3-Dihydro-2,3-dihydroxybenzoate. Isochorismate + H2O <=> (2S,3S)-2,3-Dihydro-2,3-dihydroxybenzoate + Pyruvate (R03037, EC 3.3.2.1). Catalysed by bifunctional isochorismate lyase / aryl carrier protein: CFN77_19545.
* (2S,3S)-2,3-Dihydro-2,3-dihydroxybenzoate => 2,3-Dihydroxybenzoate. (2S,3S)-2,3-Dihydro-2,3-dihydroxybenzoate + NAD+ <=> 2,3-Dihydroxybenzoate + NADH + H+ (R01505, EC 1.3.1.28). Catalysed by 2,3-dihydro-2,3-dihydroxybenzoate dehydrogenase: CFN77_19530.
* 2,3-Dihydroxybenzoate => Enterochelin. 6 ATP + 3 2,3-Dihydroxybenzoate + 3 L-Serine <=> Enterochelin + 6 AMP + 6 Diphosphate (R07644, EC 6.3.2.14). Catalysed by bifunctional isochorismate lyase / aryl carrier protein: CFN77_19545; 2,3-dihydroxybenzoate---[aryl-carrier protein] ligase: CFN77_19540.

## Other genes on the map
* CFN77_19550: non-ribosomal peptide synthetase [K04780; EC 6.2.1.66]
